Beta-oxidation of pristanoyl-CoA

Organism: Canis familiaris
Source: Reactome R-CFA-389887; GO: fatty acid beta-oxidation using acyl-CoA oxidase (GO:0033540)

Inferred computationally, by protein orthology, from the curated human pathway; names of forms and residue numbers follow that pathway's proteins.

PMID: 9469587, 10486279, 16756494

Part of: Peroxisomal lipid metabolism

Steps, following the curated links (steps without a link are placed after those that make their inputs):

1. (2S)-pristanoyl-CoA + O2 => (2E)-pristenoyl-CoA + H2O2
Inputs: O2 + (2S) Pristanoyl-CoA
Outputs: H2O2 + trans-2,3-dehydropristanoyl-CoA
Location: peroxisomal matrix
Catalyst: ACOX3:FAD, pristanoyl-CoA oxidase activity (EC 1.3.3)
Where:
  trans-2,3-dehydropristanoyl-CoA = (E)-2,3-didehydropristanoyl-CoA(4-)
  ACOX3:FAD = complex of FAD(3-), ACOX3(1-700)
PMID: 15599942, 9271077
Next: step 3

2. (2S)-pristanoyl-CoA + O2 => (2E)-pristenoyl-CoA + H2O2
Inputs: O2 + (2S) Pristanoyl-CoA
Outputs: H2O2 + trans-2,3-dehydropristanoyl-CoA
Location: peroxisomal matrix
Catalyst: ACOX2:FAD, ACOXL:FAD, pristanoyl-CoA oxidase activity (EC 1.3.3)
Where:
  ACOX2:FAD, ACOXL:FAD = any of ACOX2:FAD, ACOXL:FAD
  ACOX2:FAD = complex of FAD(3-), ACOX2
  ACOXL:FAD = complex of ACOXL, FAD(3-)
PMID: 8943006, 8387517
Next: step 3

3. trans-2,3-dehydropristanoyl-CoA + H2O => 3-hydroxypristanoyl-CoA
Inputs: H2O + trans-2,3-dehydropristanoyl-CoA
Outputs: 3-hydroxypristanoyl-CoA
Location: peroxisomal matrix
Catalyst: HSD17B4 dimer, 3-hydroxyacyl-CoA dehydratase activity (EC 4.2.1.150, 4.2.1.74)
Where:
  HSD17B4 dimer = complex of 2 HSD17B4(1-736)
PMID: 16385454, 15060085, 9089413, 8902629
Next: step 4

4. 3-hydroxypristanoyl-CoA + NAD+ => 3-ketoxypristanoyl-CoA + NADH + H+
Inputs: NAD + 3-hydroxypristanoyl-CoA
Outputs: 3-oxopristanoyl-CoA + H+ + NADH
Location: peroxisomal matrix
Catalyst: HSD17B4 dimer, (3S)-3-hydroxyacyl-CoA dehydrogenase (NAD+) activity (EC 1.1.1.35)
PMID: 16385454, 9089413, 8902629
Next: step 5

5. 3-oxopristanoyl-CoA + CoA => 4,8,12-trimethyltridecanoyl-CoA + propanoyl-CoA
Inputs: 3-oxopristanoyl-CoA + CoA-SH
Outputs: 4,8,12-trimethyltridecanoyl-CoA + propionyl CoA
Location: peroxisomal matrix
Catalyst: SCP2-1, propionyl-CoA C2-trimethyltridecanoyltransferase activity (EC 2.3.1.176)
Where:
  CoA-SH = coenzyme A(4-)
PMID: 16685654, 9245689
Next: step 6

6. propionyl-CoA + carnitine => propionylcarnitine + CoASH
Inputs: propionyl CoA + CAR
Outputs: CoA-SH + Propionylcarnitine
Location: peroxisomal matrix
Catalyst: CRAT, carnitine O-acetyltransferase activity (EC 2.3.1.7)
Where:
  CAR = (R)-carnitine
  Propionylcarnitine = O-propanoyl-L-carnitine
PMID: 12562770, 2351134

7. acetyl-CoA + carnitine => acetylcarnitine + CoASH
Inputs: Ac-CoA + CAR
Outputs: CoA-SH + ACAR
Location: peroxisomal matrix
Catalyst: CRAT, carnitine O-acetyltransferase activity (EC 2.3.1.7)
Where:
  Ac-CoA = acetyl-CoA(4-)
  ACAR = O-acetyl-L-carnitine
PMID: 15099582, 12562770, 2351134
Follows, from another pathway: 3-oxohexacosanoyl-CoA + CoA => acetyl-CoA + tetracosanoyl-CoA (in Beta-oxidation of very long chain fatty acids)

8. 4,8-dimethylnonanoyl-CoA + carnitine => 4,8-dimethylnonanoylcarnitine + CoASH
Inputs: 4,8-dimethylnonanoyl-CoA + CAR
Outputs: CoA-SH + 4,8-dimethylnonanoylcarnitine
Location: peroxisomal matrix
Catalyst: CROT, carnitine O-octanoyltransferase activity (EC 2.3.1.137)
Where:
  4,8-dimethylnonanoylcarnitine = (R)-4,8-dimethylnonanoylcarnitine
PMID: 10486279

9. acetyl-CoA + H2O => acetate + CoASH + H+
Inputs: H2O + Ac-CoA
Outputs: H+ + CoA-SH + CH3COO-
Location: peroxisomal matrix
Catalyst: ACOT8, acetyl-CoA hydrolase activity (EC 3.1.2.1)
Where:
  CH3COO- = acetate
PMID: 16756494, 10092594
Follows, from another pathway: 3-oxohexacosanoyl-CoA + CoA => acetyl-CoA + tetracosanoyl-CoA (in Beta-oxidation of very long chain fatty acids)

Participating genes (8): ACOT8, ACOX2, ACOX3, ACOXL, CRAT, CROT, HSD17B4, SCP2